Glycine, serine, alanine, and threonine metabolism in Amorphus coralli DSM 19760
Subsystem of EMBL GEMs Amorphus coralli DSM 19760, a genome-scale metabolic model of Amorphus coralli DSM 19760. It holds 3 reactions and 3 genes.
The model file names no subsystems; reactions are grouped by the subsystem or pathway that their identifiers have in BiGG, VMH, KEGG or MetaCyc, so a group may be only a fragment of its pathway.

1. HSDx, EC 1.1.1.3
   L-Homoserine + NAD+ <=> L-Aspartate 4-semialdehyde + H+ + NADH  (cytosol)
   Genes: WP_040400420.1

2. L-allo-Threonine Aldolase, EC 4.1.2.5
   L-Allo-threonine => Acetaldehyde + Glycine  (cytosol)
   Genes: WP_018697714.1 or WP_018699347.1

3. Threonine aldolase, EC 4.1.2.5
   L-Threonine => Acetaldehyde + Glycine  (cytosol)
   Genes: WP_018697714.1 or WP_018699347.1